Organism: Staphylospora marina SCSIO 07575, genome GCF_003856495.1 (Bacilli); 16 of 46 orthologous groups of one pathway present.

- Cas3, CRISPR-Cas type I system-associated endonuclease/helicase Cas3 (COG1203): EG886_RS03200 (WP_124726788.1, 699 aa)
- Cmr4, CRISPR-Cas system type III CMR-effector complex subunit Cmr4, RAMP superfamily Cas7 group (COG1336): EG886_RS11425 (WP_124728251.1, 273 aa), EG886_RS11825 (WP_124728326.1, 281 aa)
- Cas2, CRISPR/Cas system-associated endoribonuclease Cas2 (COG1343): EG886_RS03215 (WP_124726791.1, 91 aa), EG886_RS09915 (WP_124727990.1, 87 aa)
- Cas10, CRISPR/Cas system-associated protein Cas10, large subunit of type III CRISPR-Cas systems, contains HD superfamily nuclease domain (COG1353): EG886_RS11435 (WP_124728253.1, 647 aa), EG886_RS11835 (WP_164491826.1, 620 aa)
- Cmr1, CRISPR-Cas system type III CMR-effector complex subunit Cmr1, RAMP superfamily Cas7 group (COG1367): EG886_RS11440 (WP_124728254.1, 347 aa), EG886_RS11840 (WP_124728329.1, 379 aa)
- Cas4, CRISPR/Cas system-associated exonuclease Cas4, RecB family (COG1468): EG886_RS03205 (WP_124726789.1, 199 aa)
- Cas1, CRISPR-Cas system-associated integrase Cas1 (COG1518): EG886_RS03210 (WP_124726790.1, 330 aa), EG886_RS09910 (WP_277423838.1, 301 aa)
- Cas6, CRISPR/Cas system endoribonuclease Cas6, RAMP superfamily (COG1583): EG886_RS11460 (WP_124728257.1, 256 aa), EG886_RS11860 (WP_124728333.1, 257 aa)
- Cmr6, CRISPR/Cas system CMR subunit Cmr6, Cas7 group, RAMP superfamily (COG1604): EG886_RS11415 (WP_124728249.1, 390 aa), EG886_RS11820 (WP_164491825.1, 443 aa)
- Cmr3, CRISPR-Cas system type III CMR-effector complex subunit Cmr3, RAMP superfamily Cas5 group (COG1769): EG886_RS11430 (WP_124728252.1, 386 aa), EG886_RS11830 (WP_124728327.1, 392 aa)
- Cmr5, CRISPR-Cas system type III CMR-effector complex small subunit Cmr5 (COG3337): EG886_RS11420 (WP_124728250.1, 138 aa), EG886_RS11820 (WP_164491825.1, 443 aa)
- Csm6, CRISPR-Cas system-associated protein Csm6, contains CARF domain (COG4006): EG886_RS11855 (WP_124728332.1, 273 aa)
- Cas6a, CRISPR/Cas system endoribonuclease Cas6, RAMP superfamily (COG5551): EG886_RS03220 (WP_164491618.1, 204 aa)
- Cas10d, CRISPR-Cas system type I-D effector complex large subunit Cas10d/Csc3, contains HD superfamily nuclease domain (COG5930): EG886_RS03185 (WP_124726785.1, 986 aa)
- Csc1gr5, CRISPR-Cas system type I-D effector complex subunit Csc1, RAMP superfamily Cas5 group (COG5947): EG886_RS03195 (WP_164491617.1, 208 aa)
- Csc2gr7, CRISPR-Cas system type I-D effector complex subunit Csc2, RAMP superfamily Cas7 group (COG5948): EG886_RS03190 (WP_124726786.1, 326 aa)
Not found in this genome: Csm5 (COG1332), Csm3 (COG1337), Csm2 (COG1421), Csx1 (COG1517), Csm4 (COG1567), Cas5 (COG1688), Cas7 (COG1857), Cas3 (COG2254), Csa3 (COG3415), Cas9 (COG3513), Cas7 (COG3649), Cas4 (COG4343), Cas12a (COG5931), Cas3f (COG5932), Cas5f (COG5933), Cas6e (COG5934), Cas6f (COG5935), Cas7f (COG5936), Cas8a4 (COG5937), Cas8b1 (COG5938), Cas8b2 (COG5939), Cas8b3 (COG5940), Cas8c (COG5941), Cas8e (COG5942), Cas8f (COG5943), Cas8g1 (COG5944), Csb1gr7 (COG5945), Csb5gr5 (COG5946), Cse2gr11 (COG5949), Csx10gr5 (COG5950)

Pathway or system: CRISPR-Cas system.
